Organism: Methylobrevis pamukkalensis. Proteins placed by automatic annotation (unreviewed entries).

Sub-pathway: isopentenyl diphosphate from 1-deoxy-D-xylulose 5-phosphate
Step 1 of 6: 1-deoxy-D-xylulose-5-phosphate reductoisomerase (EC 1.1.1.267). Genes: dxr (A6302_01518, A0A1E3H5R6)
  2-C-methyl-D-erythritol 4-phosphate + NADP(+) = 1-deoxy-D-xylulose 5-phosphate + NADPH + H(+) [RHEA:13717]
Step 3 of 6: 4-(cytidine 5'-diphospho)-2-C-methyl-D-erythritol kinase (EC 2.7.1.148). Genes: ispE (A6302_03797, A0A1E3GXV9)
  4-CDP-2-C-methyl-D-erythritol + ATP = 4-CDP-2-C-methyl-D-erythritol 2-phosphate + ADP + H(+) [RHEA:18437]
Step 4 of 6: 2-C-methyl-D-erythritol 2,4-cyclodiphosphate synthase (EC 4.6.1.12); 2-C-methyl-D-erythritol 4-phosphate cytidylyltransferase (EC 2.7.7.60). Genes: ispDF (A6302_01321, A0A1E3H4W3)
  4-CDP-2-C-methyl-D-erythritol 2-phosphate = 2-C-methyl-D-erythritol 2,4-cyclic diphosphate + CMP [RHEA:23864]
  2-C-methyl-D-erythritol 4-phosphate + CTP + H(+) = 4-CDP-2-C-methyl-D-erythritol + diphosphate [RHEA:13429]
Step 6 of 6: 4-hydroxy-3-methylbut-2-enyl diphosphate reductase (EC 1.17.7.4). Genes: ispH (A6302_01261, A0A1E3H4Y3)
  dimethylallyl diphosphate + 2 oxidized [2Fe-2S]-[ferredoxin] + H2O = (2E)-4-hydroxy-3-methylbut-2-enyl diphosphate + 2 reduced [2Fe-2S]-[ferredoxin] + 2 H(+) [RHEA:24825]
  isopentenyl diphosphate + 2 oxidized [2Fe-2S]-[ferredoxin] + H2O = (2E)-4-hydroxy-3-methylbut-2-enyl diphosphate + 2 reduced [2Fe-2S]-[ferredoxin] + 2 H(+) [RHEA:24488]

Pathway: isopentenyl diphosphate biosynthesis via DXP pathway (isoprenoid biosynthesis) in Methylobrevis pamukkalensis.
